Organism: Sagittula stellata E-37. Proteins placed by automatic annotation (unreviewed entries).

Sub-pathway: UDP-N-acetyl-alpha-D-glucosamine from N-acetyl-alpha-D-glucosamine 1-phosphate
Step 1 of 1: UDP-N-acetylglucosamine diphosphorylase (EC 2.7.7.23); glucosamine-1-phosphate N-acetyltransferase (EC 2.3.1.157). Genes: glmU (SSE37_03610, A3K1A2)
  N-acetyl-alpha-D-glucosamine 1-phosphate + UTP + H(+) = UDP-N-acetyl-alpha-D-glucosamine + diphosphate [RHEA:13509]
  alpha-D-glucosamine 1-phosphate + acetyl-CoA = N-acetyl-alpha-D-glucosamine 1-phosphate + CoA + H(+) [RHEA:13725]

Pathway: UDP-N-acetyl-alpha-D-glucosamine biosynthesis (nucleotide-sugar biosynthesis) in Sagittula stellata E-37.
